Organism: Microbacterium pseudoresistens. Proteins placed by automatic annotation (unreviewed entries).

Sub-pathway: L-kynurenine from L-tryptophan
Step 1 of 2: tryptophan 2,3-dioxygenase (EC 1.13.11.11). Genes: kynA (BKA02_000722, A0A7Y9ETH7)
  L-tryptophan + O2 = N-formyl-L-kynurenine [RHEA:24536]

Pathway: L-tryptophan degradation via kynurenine pathway (amino-acid degradation) in Microbacterium pseudoresistens.
